L-methionine biosynthesis via de novo pathway in Candidatus Entotheonella factor

Class: Amino-acid biosynthesis. Proteins placed by automatic annotation (unreviewed entries).

Sub-pathway: L-homoserine from L-aspartate
Step 1 of 3: aspartate kinase (EC 2.7.2.4). Genes: ETSY1_13565 (W4LP35), ETSY1_13560 (W4LQ36), ETSY1_05035 (W4LV91)
  L-aspartate + ATP = 4-phospho-L-aspartate + ADP [RHEA:23776]
Step 3 of 3: homoserine dehydrogenase (EC 1.1.1.3). Genes: ETSY1_13570 (W4LPQ1)
  L-homoserine + NADP(+) = L-aspartate 4-semialdehyde + NADPH + H(+) [RHEA:15761]

Sub-pathway: L-methionine from L-homocysteine (MetH route)
Step 1 of 1: methionine synthase (EC 2.1.1.13). Genes: metH (ETSY1_07570, W4LUP7)
  (6S)-5-methyl-5,6,7,8-tetrahydrofolate + L-homocysteine = (6S)-5,6,7,8-tetrahydrofolate + L-methionine [RHEA:11172]

Sub-pathway: O-succinyl-L-homoserine from L-homoserine
Step 1 of 1: homoserine O-succinyltransferase (EC 2.3.1.46). Genes: metAS (ETSY1_01805, W4LZW0)
  L-homoserine + succinyl-CoA = O-succinyl-L-homoserine + CoA [RHEA:22008]

Not placed at a step:
Other members. Genes: ETSY1_38590 (W4L898)
